Organism: Celeribacter indicus. Proteins placed by automatic annotation (unreviewed entries).

Sub-pathway: acetyl-CoA from acetate
Step 1 of 2: acetate kinase (EC 2.7.2.1). Genes: ackA (P73_4325, A0A0B5E6G2)
  acetate + ATP = acetyl phosphate + ADP [RHEA:11352]

Pathway: acetyl-CoA biosynthesis (metabolic intermediate biosynthesis) in Celeribacter indicus.
